L-tyrosine biosynthesis in Nesterenkonia natronophila

Class: Amino-acid biosynthesis. Proteins placed by automatic annotation (unreviewed entries).

Sub-pathway: (4-hydroxyphenyl)pyruvate from prephenate (NAD(+) route)
Step 1 of 1: prephenate dehydrogenase (EC 1.3.1.12). Genes: D3250_11500 (A0A3A4EZX6)
  prephenate + NAD(+) = 3-(4-hydroxyphenyl)pyruvate + CO2 + NADH [RHEA:13869]
